# Glycine, serine and threonine metabolism - Blautia massiliensis
KEGG pathway bmas00260
Organism: Blautia massiliensis (Prokaryotes > Bacteria > Clostridia > Blautia)
Projected from a reference pathway through KEGG orthologs, so not all of it need apply to this organism.
Class: Metabolism > Amino acid metabolism

Threonine biosynthesis, aspartate => homoserine => threonine (module M00018, complete in this genome)
Step 1: L-Aspartate => 4-Phospho-L-aspartate. ATP + L-Aspartate <=> ADP + 4-Phospho-L-aspartate (R00480, EC 2.7.2.4). Catalysed by aspartate kinase: LK422_05575, LK422_14980.
Step 2: 4-Phospho-L-aspartate => L-Aspartate 4-semialdehyde. L-Aspartate 4-semialdehyde + Orthophosphate + NADP+ <=> 4-Phospho-L-aspartate + NADPH + H+ (R02291, EC 1.2.1.11). Catalysed by aspartate-semialdehyde dehydrogenase: asd (LK422_05020).
Step 3: L-Aspartate 4-semialdehyde <=> L-Homoserine. L-Homoserine + NAD+ <=> L-Aspartate 4-semialdehyde + NADH + H+ (R01773, EC 1.1.1.3). Catalysed by homoserine dehydrogenase: LK422_12580, LK422_14985. Alternatively: L-Homoserine + NADP+ <=> L-Aspartate 4-semialdehyde + NADPH + H+ (R01775, EC 1.1.1.3). Catalysed by homoserine dehydrogenase: LK422_12580, LK422_14985.
Step 4: L-Homoserine => O-Phospho-L-homoserine. ATP + L-Homoserine <=> ADP + O-Phospho-L-homoserine (R01771, EC 2.7.1.39). Catalysed by phosphoserine / homoserine phosphotransferase: thrH (LK422_09880).
Step 5: O-Phospho-L-homoserine => L-Threonine. O-Phospho-L-homoserine + H2O <=> L-Threonine + Orthophosphate (R01466, EC 4.2.3.1). Catalysed by threonine synthase: thrC (LK422_06065).

Serine biosynthesis, glycerate-3P => serine (module M00020, complete in this genome)
Step 1: 3-Phospho-D-glycerate <=> 3-Phosphonooxypyruvate. 3-Phospho-D-glycerate + NAD+ <=> 3-Phosphonooxypyruvate + NADH + H+ (R01513, EC 1.1.1.95). Catalysed by D-3-phosphoglycerate dehydrogenase / 2-oxoglutarate reductase: LK422_04710.
Step 2: 3-Phosphonooxypyruvate <=> O-Phospho-L-serine. O-Phospho-L-serine + 2-Oxoglutarate <=> 3-Phosphonooxypyruvate + L-Glutamate (R04173, EC 2.6.1.52). Catalysed by phosphoserine aminotransferase: serC (LK422_04705).
Step 3: O-Phospho-L-serine => L-Serine. O-Phospho-L-serine + H2O <=> L-Serine + Orthophosphate (R00582, EC 3.1.3.3). Catalysed by phosphoserine / homoserine phosphotransferase: thrH.

Further reactions
  L-Serine => Pyruvate. L-Serine <=> Pyruvate + Ammonia (R00220, EC 4.3.1.17, 4.3.1.19). Catalysed by L-serine dehydratase: sdaAA (LK422_03850), sdaAB (LK422_03855); threonine dehydratase: ilvA (LK422_06590).
  L-Threonine <=> Glycine. L-Threonine <=> Glycine + Acetaldehyde (R00751, EC 4.1.2.48). Catalysed by threonine aldolase: LK422_03300.
  Glycine <=> L-Allothreonine. L-Allothreonine <=> Glycine + Acetaldehyde (R06171, EC 4.1.2.48). Catalysed by threonine aldolase: LK422_03300.
  L-Threonine => 2-Oxobutanoate. L-Threonine <=> 2-Oxobutanoate + Ammonia (R00996, EC 4.3.1.19). Catalysed by threonine dehydratase: ilvA.
  L-Serine => Phosphatidylserine. CDP-diacylglycerol + L-Serine <=> CMP + Phosphatidylserine (R01800, EC 2.7.8.8). Catalysed by CDP-diacylglycerol---serine O-phosphatidyltransferase: LK422_12725.
  L-Serine => L-Tryptophan. L-Serine + Indoleglycerol phosphate <=> L-Tryptophan + D-Glyceraldehyde 3-phosphate + H2O (R02722, EC 4.2.1.20). Catalysed by tryptophan synthase alpha chain: trpA (LK422_03795); tryptophan synthase beta chain: trpB (LK422_03790).
  D-Glycerate => 2-Phospho-D-glycerate. D-Glycerate + ATP <=> 2-Phospho-D-glycerate + ADP (R08572, EC 2.7.1.165). Catalysed by glycerate 2-kinase: LK422_01965.
  2-Phospho-D-glycerate <=> 3-Phospho-D-glycerate (R01518, EC 5.4.2.12). Catalysed by 2,3-bisphosphoglycerate-independent phosphoglycerate mutase: gpmI (LK422_12575).

Modules complete in this genome
  Serine biosynthesis, glycerate-3P => serine (M00020)
  Threonine biosynthesis, aspartate => homoserine => threonine (M00018)
